MapMan bin: Chromatin organisation > nucleosome remodeling > SWI/SNF chromatin remodeling complexes > BAF-type modules > component GLTSCR
Species: Carpinus fangiana
Database: MapMan bin assignment (PLAZA 5.0)
Identifier: 12.4.1.2.4
Parent bin: Chromatin organisation > nucleosome remodeling > SWI/SNF chromatin remodeling complexes > BAF-type modules

Genes assigned to this bin (1):
- Cfa016080
